A KEGG organism pathway
Organism: Hydrogenophaga pseudoflava (Prokaryotes > Bacteria > Betaproteobacteria > Hydrogenophaga)
Genes are placed on KEGG's reference pathway by orthology. The organism may not use every step.

Reaction sequence 1
Step 1: L-Glutamate => gamma-L-Glutamyl-L-cysteine. ATP + L-Glutamate + L-Cysteine <=> ADP + Orthophosphate + gamma-L-Glutamyl-L-cysteine (R00894, EC 6.3.2.2). Catalysed by glutamate---cysteine ligase: gshA (HPF_08515), HPF_21895; glutamate---cysteine ligase / carboxylate-amine ligase: ybdK (HPF_03255).
Step 2: gamma-L-Glutamyl-L-cysteine => Glutathione. ATP + gamma-L-Glutamyl-L-cysteine + Glycine <=> ADP + Orthophosphate + Glutathione (R00497, EC 6.3.2.3). Catalysed by glutathione synthase: gshB (HPF_21880).

Further reactions
* 5-Oxoproline => L-Glutamate. ATP + 5-Oxoproline + 2 H2O <=> ADP + Orthophosphate + L-Glutamate (R00251, EC 3.5.2.9). Catalysed by 5-oxoprolinase (ATP-hydrolysing) subunit A: HPF_17290; 5-oxoprolinase (ATP-hydrolysing) subunit C: kipA (HPF_17285).
* NADPH + Glutathione disulfide => NADP+ + Glutathione. 2 Glutathione + NADP+ <=> Glutathione disulfide + NADPH + H+ (R00115, EC 1.8.1.7). Catalysed by glutathione reductase (NADPH): garB (HPF_03325).
* Glutathione => Glutathione disulfide. Hydrogen peroxide + 2 Glutathione <=> Glutathione disulfide + 2 H2O (R00274, EC 1.11.1.9). Catalysed by glutathione peroxidase: gpx1 (HPF_01165), gpx2 (HPF_02470).
* Glutathione => Cys-Gly + L-Glutamate. Glutathione + H2O <=> Cys-Gly + L-Glutamate (R00494, EC 3.4.19.13). Catalysed by gamma-glutamyltranspeptidase / glutathione hydrolase: ywrD (HPF_07800), ggt (HPF_08210).
* Cys-Gly => Glycine + L-Cysteine. Cys-Gly + H2O <=> L-Cysteine + Glycine (R00899, EC 3.4.11.1, 3.4.11.2). Catalysed by leucyl aminopeptidase: pepA (HPF_13610); aminopeptidase N: pepN (HPF_07220).
* Glutathione + L-Amino acid => (5-L-Glutamyl)-L-amino acid + Cys-Gly. Glutathione + L-Amino acid <=> Cys-Gly + (5-L-Glutamyl)-L-amino acid (R01262, EC 2.3.2.2). Catalysed by gamma-glutamyltranspeptidase / glutathione hydrolase: ywrD, ggt.
* RX + Glutathione => R-S-Glutathione. RX + Glutathione <=> Halide + R-S-Glutathione (R03522, EC 2.5.1.18). Catalysed by glutathione S-transferase: yfcG1 (HPF_00235), gstB1 (HPF_00570), HPF_04550, HPF_05490, yfcG2 (HPF_07820), gstB2 (HPF_15135), HPF_16790, gstA (HPF_17090), yfcF (HPF_20610), gstB3 (HPF_21305), gstB4 (HPF_22195), gst (HPF_22870).
* R-S-Glutathione => R-S-Cysteinylglycine + L-Glutamate. R-S-Glutathione + H2O <=> R-S-Cysteinylglycine + L-Glutamate (R03916, EC 2.3.2.2). Catalysed by gamma-glutamyltranspeptidase / glutathione hydrolase: ywrD, ggt.
* R-S-Cysteinylglycine => S-Substituted L-cysteine + Glycine. R-S-Cysteinylglycine + H2O <=> S-Substituted L-cysteine + Glycine (R04951, EC 3.4.11.1, 3.4.11.2). Catalysed by leucyl aminopeptidase: pepA; aminopeptidase N: pepN.
* Glutathione <=> Cys-Gly + 5-Oxoproline (R11861, EC 4.3.2.7). Catalysed by glutathione-specific gamma-glutamylcyclotransferase: HPF_07175.
* Glutathione => Glutathione disulfide. 2 Glutathione + ROOH <=> Glutathione disulfide + H2O + ROH (R12578, EC 1.11.1.27). Catalysed by glutaredoxin/glutathione-dependent peroxiredoxin: HPF_02090.
* NADP+ => NADPH. Isocitrate + NADP+ <=> 2-Oxoglutarate + CO2 + NADPH + H+ (R00267, EC 1.1.1.42). Catalysed by isocitrate dehydrogenase: icd1 (HPF_13460), icd2 (HPF_13470).
* NADP+ => NADPH. beta-D-Glucose 6-phosphate + NADP+ <=> D-Glucono-1,5-lactone 6-phosphate + NADPH + H+ (R02736, EC 1.1.1.363, 1.1.1.49). Catalysed by glucose-6-phosphate 1-dehydrogenase: zwf (HPF_08870).
* Putrescine => Spermidine. S-Adenosylmethioninamine + Putrescine <=> 5'-Methylthioadenosine + Spermidine (R01920, EC 2.5.1.16). Catalysed by spermidine synthase: speE (HPF_02755).
* Cadaverine => Aminopropylcadaverine. S-Adenosylmethioninamine + Cadaverine <=> 5'-Methylthioadenosine + Aminopropylcadaverine (R08359, EC 2.5.1.16). Catalysed by spermidine synthase: speE.

The pathway described above: Glutathione metabolism - Hydrogenophaga pseudoflava
KEGG pathway hpse00480
Class: Metabolism > Metabolism of other amino acids

Modules complete in this genome
* Glutathione biosynthesis, glutamate => glutathione (M00118)
